Ribosome - Pantoea alfalfae
KEGG pathway palf03010
Organism: Pantoea alfalfae (Prokaryotes > Bacteria > Enterobacteria > Pantoea)
The steps and any description are KEGG's general ones. This genome's genes are matched to them by orthology.
Class: Genetic Information Processing > Translation

Genes
* rplA (K6R05_17625): large subunit ribosomal protein L1 [K02863]
* rplJ (K6R05_17620): large subunit ribosomal protein L10 [K02864]
* rplK (K6R05_17630): large subunit ribosomal protein L11 [K02867]
* rplM (K6R05_16845): 50S ribosomal protein L13 [K02871]
* rplN (K6R05_02195): large subunit ribosomal protein L14 [K02874]
* rplO (K6R05_02240): large subunit ribosomal protein L15 [K02876]
* rplP (K6R05_02175): large subunit ribosomal protein L16 [K02878]
* rplQ (K6R05_02275): large subunit ribosomal protein L17 [K02879]
* rplR (K6R05_02225): large subunit ribosomal protein L18 [K02881]
* rplB (K6R05_02155): large subunit ribosomal protein L2 [K02886]
* rplT (K6R05_10620): large subunit ribosomal protein L20 [K02887]
* rplU (K6R05_16700): large subunit ribosomal protein L21 [K02888]
* rplV (K6R05_02165): large subunit ribosomal protein L22 [K02890]
* rplW (K6R05_02150): large subunit ribosomal protein L23 [K02892]
* rplX (K6R05_02200): large subunit ribosomal protein L24 [K02895]
* rplY (K6R05_06275): large subunit ribosomal protein L25 [K02897]
* rpmA (K6R05_16695): large subunit ribosomal protein L27 [K02899]
* rpmB (K6R05_00600): large subunit ribosomal protein L28 [K02902]
* rpmC (K6R05_02180): large subunit ribosomal protein L29 [K02904]
* rplC (K6R05_02140): large subunit ribosomal protein L3 [K02906]
* rpmD (K6R05_02235): large subunit ribosomal protein L30 [K02907]
* rpmF (K6R05_11640): large subunit ribosomal protein L32 [K02911]
* rpmG (K6R05_00605): large subunit ribosomal protein L33 [K02913]
* rpmH (K6R05_18440): large subunit ribosomal protein L34 [K02914]
* rpmI (K6R05_10625): large subunit ribosomal protein L35 [K02916]
* rpmJ (K6R05_02250): large subunit ribosomal protein L36 [K02919]
* ykgO (K6R05_14180): large subunit ribosomal protein L36 [K02919]
* rplD (K6R05_02145): large subunit ribosomal protein L4 [K02926]
* rplE (K6R05_02205): large subunit ribosomal protein L5 [K02931]
* rplL (K6R05_17615): large subunit ribosomal protein L7/L12 [K02935]
* rplI (K6R05_02700): large subunit ribosomal protein L9 [K02939]
* rpsA (K6R05_12555): small subunit ribosomal protein S1 [K02945]
* rpsK (K6R05_02260): small subunit ribosomal protein S11 [K02948]
* rpsL (K6R05_02100): small subunit ribosomal protein S12 [K02950]
* rpsM (K6R05_02255): small subunit ribosomal protein S13 [K02952]
* rpsN (K6R05_02210): small subunit ribosomal protein S14 [K02954]
* rpsO (K6R05_16540): small subunit ribosomal protein S15 [K02956]
* rpsP (K6R05_04395): small subunit ribosomal protein S16 [K02959]
* rpsQ (K6R05_02185): small subunit ribosomal protein S17 [K02961]
* rpsR (K6R05_02695): small subunit ribosomal protein S18 [K02963]
* rpsS (K6R05_02160): small subunit ribosomal protein S19 [K02965]
* rpsB (K6R05_15175): small subunit ribosomal protein S2 [K02967]
* rpsT (K6R05_15795): small subunit ribosomal protein S20 [K02968]
* rpsU (K6R05_03090): small subunit ribosomal protein S21 [K02970]
* rpsC (K6R05_02170): small subunit ribosomal protein S3 [K02982]
* rpsD (K6R05_02265): small subunit ribosomal protein S4 [K02986]
* rpsE (K6R05_02230): small subunit ribosomal protein S5 [K02988]
* rpsF (K6R05_02685): small subunit ribosomal protein S6 [K02990]
* rpsG (K6R05_02105): small subunit ribosomal protein S7 [K02992]
* rpsH (K6R05_02215): small subunit ribosomal protein S8 [K02994]
* rpsI (K6R05_16840): small subunit ribosomal protein S9 [K02996]
